# RNA degradation - Ornithobacterium rhinotracheale DSM 15997
KEGG pathway orh03018
Organism: Ornithobacterium rhinotracheale DSM 15997 (Prokaryotes > Bacteria > Bacteroidota > Ornithobacterium)
Genes are placed on KEGG's reference pathway by orthology. The organism may not use every step.
Class: Genetic Information Processing > Folding, sorting and degradation

Genes
* Ornrh_0446: enolase [K01689; EC 4.2.1.11]
* Ornrh_0335: polyribonucleotide nucleotidyltransferase [K00962; EC 2.7.7.8]
* Ornrh_0939: ribonuclease R [K12573; EC 3.1.13.1]
* Ornrh_0100: ATP-dependent DNA helicase, RecQ family [K03654; EC 5.6.2.4]
* Ornrh_0056: transcription termination factor Rho [K03628]
* Ornrh_1672: hypothetical protein [K18682; EC 3.1.-.-]
* Ornrh_0193: 6-phosphofructokinase [K00850; EC 2.7.1.11]
* Ornrh_1516: chaperone protein DnaK [K04043]
* Ornrh_1598: chaperonin GroL [K04077; EC 5.6.1.7]
* Ornrh_0263: polyphosphate kinase 1 [K00937; EC 2.7.4.1]
* Ornrh_0546: polyphosphate kinase 2, PA0141 family [K22468; EC 2.7.4.34]
* Ornrh_1903: putative domain HDIG-containing protein [K00970; EC 2.7.7.19]
